# Chromatin organisation > post-translational histone modification > histone deacetylation > HD1 histone deacetylase family > class-I histone deacetylase activities > HDA9-PWR deacetylation complex > component PWR

Organism: Lactuca sativa
Source: MapMan bin assignment (PLAZA 5.0)

Genes assigned to this bin (4):
Lsat_1_v5_gn_3_85361 Lsat_1_v5_gn_2_113740 Lsat_1_v5_gn_2_113780 Lsat_1_v5_gn_4_82640

Identifier: 12.3.2.1.1.1.2
Parent bin: Chromatin organisation > post-translational histone modification > histone deacetylation > HD1 histone deacetylase family > class-I histone deacetylase activities > HDA9-PWR deacetylation complex
